Molybdopterin biosynthesis in Oryza sativa Indica Group

Class: Cofactor biosynthesis. Proteins placed by automatic annotation (unreviewed entries).

Member: molybdopterin synthase (EC 2.8.1.12). Genes: OsI_05800 (A2X0R6)
  2 [molybdopterin-synthase sulfur-carrier protein]-C-terminal-Gly-aminoethanethioate + cyclic pyranopterin phosphate + H2O = molybdopterin + 2 [molybdopterin-synthase sulfur-carrier protein]-C-terminal Gly-Gly + 2 H(+) [RHEA:26333]
Member: molybdopterin molybdotransferase (EC 2.10.1.1); molybdopterin adenylyltransferase (EC 2.7.7.75). Genes: OsI_17781 (B8AVX9)
  adenylyl-molybdopterin + molybdate = Mo-molybdopterin + AMP + H(+) [RHEA:35047]
  molybdopterin + ATP + H(+) = adenylyl-molybdopterin + diphosphate [RHEA:31331]
Member: molybdopterin-synthase adenylyltransferase (EC 2.7.7.80); molybdopterin synthase sulfurtransferase (EC 2.8.1.11). Genes: MOCS3 (OsI_09338, A2XAQ6), MOCS3 (OsI_07461, B8AIQ9)
  [molybdopterin-synthase sulfur-carrier protein]-C-terminal Gly-Gly + ATP + H(+) = [molybdopterin-synthase sulfur-carrier protein]-C-terminal Gly-Gly-AMP + diphosphate [RHEA:43616]
  [molybdopterin-synthase sulfur-carrier protein]-C-terminal Gly-Gly-AMP + S-sulfanyl-L-cysteinyl-[cysteine desulfurase] + AH2 = [molybdopterin-synthase sulfur-carrier protein]-C-terminal-Gly-aminoethanethioate + L-cysteinyl-[cysteine desulfurase] + A + AMP + 2 H(+) [RHEA:48612]
Member: GTP 3',8-cyclase (EC 4.1.99.22). Genes: OsI_06637 (B8AFA2)
  GTP + AH2 + S-adenosyl-L-methionine = (8S)-3',8-cyclo-7,8-dihydroguanosine 5'-triphosphate + 5'-deoxyadenosine + L-methionine + A + H(+) [RHEA:49576]
Member: cyclic pyranopterin monophosphate synthase (EC 4.6.1.17). Genes: OsI_16170 (B8AUR0)
  (8S)-3',8-cyclo-7,8-dihydroguanosine 5'-triphosphate = cyclic pyranopterin phosphate + diphosphate [RHEA:49580]
Member: cyclic pyranopterin monophosphate synthase (EC 4.6.1.17); GTP 3',8-cyclase (EC 4.1.99.22). Genes: OsI_38457 (A2ZKW7)
  (8S)-3',8-cyclo-7,8-dihydroguanosine 5'-triphosphate = cyclic pyranopterin phosphate + diphosphate [RHEA:49580]
  GTP + AH2 + S-adenosyl-L-methionine = (8S)-3',8-cyclo-7,8-dihydroguanosine 5'-triphosphate + 5'-deoxyadenosine + L-methionine + A + H(+) [RHEA:49576]
